Chromatin organisation > post-translational histone modification > histone lysine methylation > class-III histone methyltransferase (Trithorax)
Tripterygium wilfordii, MapMan bin assignment (PLAZA 5.0)

Identifier: 12.3.3.4
Parent bin: Chromatin organisation > post-translational histone modification > histone lysine methylation

Genes assigned to this bin (12):
TWI14G0749, TWI18G0507, TWI18G0733, TWI23G0304, TWI34G1134, TWI36G1584, TWI39G0115, TWI39G0999, TWI60G0692, TWI63G0312, TWI74G0757, TWI75G1739
